A KEGG organism pathway
Organism: Monodelphis domestica (gray short-tailed opossum) (Eukaryotes > Animals > Mammals > Didelphimorphia)
Projected from a reference pathway through KEGG orthologs, so not all of it need apply to this organism.

## Reaction sequence 1
(1) Palmitoyl-CoA => trans-Hexadec-2-enoyl-CoA. Palmitoyl-CoA + FAD <=> trans-Hexadec-2-enoyl-CoA + FADH2 (R01279, EC 1.3.3.6, 1.3.8.7, 1.3.8.8, 1.3.8.9). Catalysed by acyl-CoA oxidase: ACOX1 (100022432), ACOX3 (100019995); acyl-CoA dehydrogenase: ACADM (100616899); long-chain-acyl-CoA dehydrogenase: ACADL (100015264); very long chain acyl-CoA dehydrogenase: ACADVL (100016619), 100032148.
(2) trans-Hexadec-2-enoyl-CoA <=> (S)-3-Hydroxyhexadecanoyl-CoA. (S)-3-Hydroxyhexadecanoyl-CoA <=> trans-Hexadec-2-enoyl-CoA + H2O (R04738, EC 4.2.1.17). Catalysed by enoyl-CoA hydratase: ECHS1 (100028122); enoyl-CoA hydratase / 3-hydroxyacyl-CoA dehydrogenase / 3,2-trans-enoyl-CoA isomerase: EHHADH (100026751); enoyl-CoA hydratase / long-chain 3-hydroxyacyl-CoA dehydrogenase: HADHA (100030776).
(3) (S)-3-Hydroxyhexadecanoyl-CoA <=> 3-Oxopalmitoyl-CoA. (S)-3-Hydroxyhexadecanoyl-CoA + NAD+ <=> 3-Oxopalmitoyl-CoA + NADH + H+ (R04737, EC 1.1.1.211, 1.1.1.35). Catalysed by 3-hydroxyacyl-CoA dehydrogenase: HADH (100010946); enoyl-CoA hydratase / 3-hydroxyacyl-CoA dehydrogenase / 3,2-trans-enoyl-CoA isomerase: EHHADH; enoyl-CoA hydratase / long-chain 3-hydroxyacyl-CoA dehydrogenase: HADHA.
(4) 3-Oxopalmitoyl-CoA <=> Tetradecanoyl-CoA + Acetyl-CoA. Tetradecanoyl-CoA + Acetyl-CoA <=> CoA + 3-Oxopalmitoyl-CoA (R03991, EC 2.3.1.16). Catalysed by acetyl-CoA acyltransferase 2: ACAA2 (100020101); acetyl-CoA acyltransferase: HADHB (100618372); acetyl-CoA acyltransferase 1: ACAA1 (100021694).
(5) Tetradecanoyl-CoA => trans-Tetradec-2-enoyl-CoA. Tetradecanoyl-CoA + FAD <=> trans-Tetradec-2-enoyl-CoA + FADH2 (R03990, EC 1.3.3.6, 1.3.8.7, 1.3.8.8, 1.3.8.9). Catalysed by acyl-CoA oxidase: ACOX1, ACOX3; acyl-CoA dehydrogenase: ACADM; long-chain-acyl-CoA dehydrogenase: ACADL; very long chain acyl-CoA dehydrogenase: ACADVL, 100032148.
(6) trans-Tetradec-2-enoyl-CoA <=> (S)-3-Hydroxytetradecanoyl-CoA. (S)-3-Hydroxytetradecanoyl-CoA <=> trans-Tetradec-2-enoyl-CoA + H2O (R04740, EC 4.2.1.17). Catalysed by enoyl-CoA hydratase: ECHS1; enoyl-CoA hydratase / 3-hydroxyacyl-CoA dehydrogenase / 3,2-trans-enoyl-CoA isomerase: EHHADH; enoyl-CoA hydratase / long-chain 3-hydroxyacyl-CoA dehydrogenase: HADHA.
(7) (S)-3-Hydroxytetradecanoyl-CoA <=> 3-Oxotetradecanoyl-CoA. (S)-3-Hydroxytetradecanoyl-CoA + NAD+ <=> 3-Oxotetradecanoyl-CoA + NADH (R04739, EC 1.1.1.211, 1.1.1.35). Catalysed by 3-hydroxyacyl-CoA dehydrogenase: HADH; enoyl-CoA hydratase / 3-hydroxyacyl-CoA dehydrogenase / 3,2-trans-enoyl-CoA isomerase: EHHADH; enoyl-CoA hydratase / long-chain 3-hydroxyacyl-CoA dehydrogenase: HADHA.
(8) 3-Oxotetradecanoyl-CoA <=> Lauroyl-CoA + Acetyl-CoA. Lauroyl-CoA + Acetyl-CoA <=> CoA + 3-Oxotetradecanoyl-CoA (R03858, EC 2.3.1.16). Catalysed by acetyl-CoA acyltransferase 2: ACAA2; acetyl-CoA acyltransferase: HADHB; acetyl-CoA acyltransferase 1: ACAA1.
(9) Lauroyl-CoA => 2-trans-Dodecenoyl-CoA. Lauroyl-CoA + FAD <=> 2-trans-Dodecenoyl-CoA + FADH2 (R03857, EC 1.3.3.6, 1.3.8.7, 1.3.8.8). Catalysed by acyl-CoA oxidase: ACOX1, ACOX3; acyl-CoA dehydrogenase: ACADM; long-chain-acyl-CoA dehydrogenase: ACADL.
(10) 2-trans-Dodecenoyl-CoA <=> (S)-3-Hydroxydodecanoyl-CoA. (S)-3-Hydroxydodecanoyl-CoA <=> 2-trans-Dodecenoyl-CoA + H2O (R04170, EC 4.2.1.17). Catalysed by enoyl-CoA hydratase: ECHS1; enoyl-CoA hydratase / 3-hydroxyacyl-CoA dehydrogenase / 3,2-trans-enoyl-CoA isomerase: EHHADH; enoyl-CoA hydratase / long-chain 3-hydroxyacyl-CoA dehydrogenase: HADHA.
(11) (S)-3-Hydroxydodecanoyl-CoA <=> 3-Oxododecanoyl-CoA. (S)-3-Hydroxydodecanoyl-CoA + NAD+ <=> 3-Oxododecanoyl-CoA + NADH + H+ (R04741, EC 1.1.1.211, 1.1.1.35). Catalysed by 3-hydroxyacyl-CoA dehydrogenase: HADH; enoyl-CoA hydratase / 3-hydroxyacyl-CoA dehydrogenase / 3,2-trans-enoyl-CoA isomerase: EHHADH; enoyl-CoA hydratase / long-chain 3-hydroxyacyl-CoA dehydrogenase: HADHA.
(12) 3-Oxododecanoyl-CoA <=> Decanoyl-CoA + Acetyl-CoA. Decanoyl-CoA + Acetyl-CoA <=> CoA + 3-Oxododecanoyl-CoA (R04742, EC 2.3.1.16). Catalysed by acetyl-CoA acyltransferase 2: ACAA2; acetyl-CoA acyltransferase: HADHB; acetyl-CoA acyltransferase 1: ACAA1.
(13) Decanoyl-CoA => trans-Dec-2-enoyl-CoA. Decanoyl-CoA + FAD <=> trans-Dec-2-enoyl-CoA + FADH2 (R04754, EC 1.3.3.6, 1.3.8.7, 1.3.8.8). Catalysed by acyl-CoA oxidase: ACOX1, ACOX3; acyl-CoA dehydrogenase: ACADM; long-chain-acyl-CoA dehydrogenase: ACADL.
(14) trans-Dec-2-enoyl-CoA <=> (S)-Hydroxydecanoyl-CoA. (S)-Hydroxydecanoyl-CoA <=> trans-Dec-2-enoyl-CoA + H2O (R04744, EC 4.2.1.17). Catalysed by enoyl-CoA hydratase: ECHS1; enoyl-CoA hydratase / 3-hydroxyacyl-CoA dehydrogenase / 3,2-trans-enoyl-CoA isomerase: EHHADH; enoyl-CoA hydratase / long-chain 3-hydroxyacyl-CoA dehydrogenase: HADHA.
(15) (S)-Hydroxydecanoyl-CoA <=> 3-Oxodecanoyl-CoA. (S)-Hydroxydecanoyl-CoA + NAD+ <=> 3-Oxodecanoyl-CoA + NADH + H+ (R04743, EC 1.1.1.211, 1.1.1.35). Catalysed by 3-hydroxyacyl-CoA dehydrogenase: HADH; enoyl-CoA hydratase / 3-hydroxyacyl-CoA dehydrogenase / 3,2-trans-enoyl-CoA isomerase: EHHADH; enoyl-CoA hydratase / long-chain 3-hydroxyacyl-CoA dehydrogenase: HADHA.
(16) 3-Oxodecanoyl-CoA <=> Octanoyl-CoA + Acetyl-CoA. Octanoyl-CoA + Acetyl-CoA <=> CoA + 3-Oxodecanoyl-CoA (R03778, EC 2.3.1.16). Catalysed by acetyl-CoA acyltransferase 2: ACAA2; acetyl-CoA acyltransferase: HADHB; acetyl-CoA acyltransferase 1: ACAA1.
(17) Octanoyl-CoA => trans-Oct-2-enoyl-CoA. Octanoyl-CoA + FAD <=> trans-Oct-2-enoyl-CoA + FADH2 (R03777, EC 1.3.3.6, 1.3.8.7, 1.3.8.8). Catalysed by acyl-CoA oxidase: ACOX1, ACOX3; acyl-CoA dehydrogenase: ACADM; long-chain-acyl-CoA dehydrogenase: ACADL.
(18) trans-Oct-2-enoyl-CoA <=> (S)-3-Hydroxyoctanoyl-CoA. (S)-3-Hydroxyoctanoyl-CoA <=> trans-Oct-2-enoyl-CoA + H2O (R04746, EC 4.2.1.17). Catalysed by enoyl-CoA hydratase: ECHS1; enoyl-CoA hydratase / 3-hydroxyacyl-CoA dehydrogenase / 3,2-trans-enoyl-CoA isomerase: EHHADH; enoyl-CoA hydratase / long-chain 3-hydroxyacyl-CoA dehydrogenase: HADHA.
(19) (S)-3-Hydroxyoctanoyl-CoA <=> 3-Oxooctanoyl-CoA. (S)-3-Hydroxyoctanoyl-CoA + NAD+ <=> 3-Oxooctanoyl-CoA + NADH + H+ (R04745, EC 1.1.1.211, 1.1.1.35). Catalysed by 3-hydroxyacyl-CoA dehydrogenase: HADH; enoyl-CoA hydratase / 3-hydroxyacyl-CoA dehydrogenase / 3,2-trans-enoyl-CoA isomerase: EHHADH; enoyl-CoA hydratase / long-chain 3-hydroxyacyl-CoA dehydrogenase: HADHA.
(20) 3-Oxooctanoyl-CoA <=> Hexanoyl-CoA + Acetyl-CoA. Hexanoyl-CoA + Acetyl-CoA <=> CoA + 3-Oxooctanoyl-CoA (R04747, EC 2.3.1.16). Catalysed by acetyl-CoA acyltransferase 2: ACAA2; acetyl-CoA acyltransferase: HADHB; acetyl-CoA acyltransferase 1: ACAA1.
(21) Hexanoyl-CoA => trans-Hex-2-enoyl-CoA. Hexanoyl-CoA + FAD <=> trans-Hex-2-enoyl-CoA + FADH2 (R04751, EC 1.3.3.6, 1.3.8.1, 1.3.8.5, 1.3.8.7, 1.3.8.8). Catalysed by acyl-CoA oxidase: ACOX1, ACOX3; butyryl-CoA dehydrogenase: ACADS (100025804); acyl-CoA dehydrogenase: ACADM; long-chain-acyl-CoA dehydrogenase: ACADL; short-chain 2-methylacyl-CoA dehydrogenase: ACADSB (100025277).
(22) trans-Hex-2-enoyl-CoA <=> (S)-Hydroxyhexanoyl-CoA. (S)-Hydroxyhexanoyl-CoA <=> trans-Hex-2-enoyl-CoA + H2O (R04749, EC 4.2.1.17). Catalysed by enoyl-CoA hydratase: ECHS1; enoyl-CoA hydratase / 3-hydroxyacyl-CoA dehydrogenase / 3,2-trans-enoyl-CoA isomerase: EHHADH; enoyl-CoA hydratase / long-chain 3-hydroxyacyl-CoA dehydrogenase: HADHA.
(23) (S)-Hydroxyhexanoyl-CoA <=> 3-Oxohexanoyl-CoA. (S)-Hydroxyhexanoyl-CoA + NAD+ <=> 3-Oxohexanoyl-CoA + NADH + H+ (R04748, EC 1.1.1.211, 1.1.1.35). Catalysed by 3-hydroxyacyl-CoA dehydrogenase: HADH; enoyl-CoA hydratase / 3-hydroxyacyl-CoA dehydrogenase / 3,2-trans-enoyl-CoA isomerase: EHHADH; enoyl-CoA hydratase / long-chain 3-hydroxyacyl-CoA dehydrogenase: HADHA.
(24) 3-Oxohexanoyl-CoA <=> Butanoyl-CoA + Acetyl-CoA. Acetyl-CoA + Butanoyl-CoA <=> CoA + 3-Oxohexanoyl-CoA (R01177, EC 2.3.1.16, 2.3.1.9). Catalysed by acetyl-CoA C-acetyltransferase: ACAT1 (100032476), ACAT2 (497249); acetyl-CoA acyltransferase 2: ACAA2; acetyl-CoA acyltransferase: HADHB; acetyl-CoA acyltransferase 1: ACAA1.
(25) Butanoyl-CoA => Crotonoyl-CoA. Butanoyl-CoA + FAD <=> FADH2 + Crotonoyl-CoA (R01175, EC 1.3.3.6, 1.3.8.1, 1.3.8.7). Catalysed by acyl-CoA oxidase: ACOX1, ACOX3; butyryl-CoA dehydrogenase: ACADS; acyl-CoA dehydrogenase: ACADM; short-chain 2-methylacyl-CoA dehydrogenase: ACADSB.
(26) Crotonoyl-CoA <=> (S)-3-Hydroxybutanoyl-CoA. (S)-3-Hydroxybutanoyl-CoA <=> Crotonoyl-CoA + H2O (R03026, EC 4.2.1.17). Catalysed by enoyl-CoA hydratase: ECHS1; enoyl-CoA hydratase / 3-hydroxyacyl-CoA dehydrogenase / 3,2-trans-enoyl-CoA isomerase: EHHADH; enoyl-CoA hydratase / long-chain 3-hydroxyacyl-CoA dehydrogenase: HADHA.
(27) (S)-3-Hydroxybutanoyl-CoA <=> Acetoacetyl-CoA. (S)-3-Hydroxybutanoyl-CoA + NAD+ <=> Acetoacetyl-CoA + NADH + H+ (R01975, EC 1.1.1.35). Catalysed by 3-hydroxyacyl-CoA dehydrogenase: HADH; enoyl-CoA hydratase / 3-hydroxyacyl-CoA dehydrogenase / 3,2-trans-enoyl-CoA isomerase: EHHADH.
(28) Acetoacetyl-CoA <=> Acetyl-CoA. 2 Acetyl-CoA <=> CoA + Acetoacetyl-CoA (R00238, EC 2.3.1.16, 2.3.1.9). Catalysed by acetyl-CoA C-acetyltransferase: ACAT1, ACAT2; acetyl-CoA acyltransferase 2: ACAA2; acetyl-CoA acyltransferase: HADHB; acetyl-CoA acyltransferase 1: ACAA1.

## Further reactions
Hexadecanoic acid <=> Palmitoyl-CoA. ATP + Hexadecanoic acid + CoA <=> AMP + Palmitoyl-CoA + Diphosphate (R01280, EC 6.2.1.3). Catalysed by long-chain-fatty-acid---CoA ligase: ACSL6 (100018120), ACSL3 (100015666), ACSL4 (100013435), ACSL1 (100012070), ACSL5 (100027738); long-chain-fatty-acid---CoA ligase: 100025546, ACSBG1 (100026194), 100025567.
L-Palmitoylcarnitine => Palmitoyl-CoA. Palmitoyl-CoA + L-Carnitine <=> CoA + L-Palmitoylcarnitine (R01923, EC 2.3.1.21). Catalysed by carnitine O-palmitoyltransferase 1, liver isoform: CPT1A (100012915); carnitine O-palmitoyltransferase 2: CPT2 (100017404), 100010920, 100017446; carnitine O-palmitoyltransferase 1, muscle isoform: CPT1B (100012188); carnitine O-palmitoyltransferase 1, brain isoform: CPT1C (100030211).
Glutaryl-CoA => Crotonoyl-CoA. Glutaryl-CoA + FAD <=> FADH2 + Crotonoyl-CoA + CO2 (R02487, EC 1.3.8.6). Catalysed by glutaryl-CoA dehydrogenase: GCDH (100027487).
cis,cis-3,6-Dodecadienoyl-CoA <=> trans,cis-Lauro-2,6-dienoyl-CoA (R04756, EC 5.3.3.8). Catalysed by enoyl-CoA hydratase / 3-hydroxyacyl-CoA dehydrogenase / 3,2-trans-enoyl-CoA isomerase: EHHADH; Delta3-Delta2-enoyl-CoA isomerase: ECI1 (100013071); Delta3-Delta2-enoyl-CoA isomerase: ECI2 (100020890).
Primary alcohol <=> Aldehyde. Primary alcohol + NAD+ <=> Aldehyde + NADH + H+ (R00623, EC 1.1.1.1). Catalysed by S-(hydroxymethyl)glutathione dehydrogenase / alcohol dehydrogenase: ADH5 (100618327); alcohol dehydrogenase 1/7: 100015889, 100015820, ADH7 (100015858), 100015779.
Aldehyde <=> Fatty acid. Aldehyde + NAD+ + H2O <=> Fatty acid + NADH + H+ (R00631, EC 1.2.1.3). Catalysed by aldehyde dehydrogenase (NAD+): ALDH3A2 (100013749), ALDH1B1 (100019618), ALDH2 (100017741), ALDH16A1 (100030374); aldehyde dehydrogenase family 9 member A1: ALDH9A1 (100016819); aldehyde dehydrogenase family 7 member A1: ALDH7A1 (100009965).
Fatty acid => omega-Hydroxy fatty acid. Fatty acid + Oxygen + [Reduced NADPH---hemoprotein reductase] <=> omega-Hydroxy fatty acid + [Oxidized NADPH---hemoprotein reductase] + H2O (R01348, EC 1.14.14.80). Catalysed by long-chain fatty acid omega-monooxygenase: CYP2U1 (100011915); long-chain fatty acid omega-monooxygenase: 100023663.

The pathway described above: Fatty acid degradation - Monodelphis domestica (gray short-tailed opossum)
KEGG pathway mdo00071
Class: Metabolism > Lipid metabolism

## Modules complete in this genome
beta-Oxidation, acyl-CoA synthesis (M00086)
beta-Oxidation (M00087)
